Clavibacter nebraskensis VRP0065
================================

Carbohydrate-active enzymes of this genome, by CAZy family (locus or protein name [GenBank protein]).
Taxonomy ID: 31963
Lineage: cellular organisms; Bacteria; Bacillati; Actinomycetota; Actinomycetes; Micrococcales; Microbacteriaceae; Clavibacter
Glycoside Hydrolases (GH) in 46 proteins; GlycosylTransferases (GT) in 50 proteins; Polysaccharide Lyases (PL) in 3 proteins; Carbohydrate Esterases (CE) in 6 proteins; Carbohydrate-Binding Modules (CBM) in 8 proteins

GH1
  ACRQ4X_04250 [YDD60327.1]
  ACRQ4X_11150 [YDD58856.1]
GH2
  ACRQ4X_10490 [YDD58730.1]
  ACRQ4X_01625 [YDD59835.1]
GH3
  ACRQ4X_05050 [YDD60479.1]
  ACRQ4X_04585 [YDD60389.1]
  ACRQ4X_01290 (fragment) [YDD60981.1]
GH4
  ACRQ4X_01590 [YDD59828.1]
GH5+CBM2
  ACRQ4X_11990 [YDD59015.1]
GH10
  ACRQ4X_03975 [YDD60276.1]
  ACRQ4X_08330 [YDD58322.1]
GH13
  ACRQ4X_06890 [YDD60929.1]
  ACRQ4X_13830 [YDD59353.1]
  ACRQ4X_07065 (TreZ) [YDD60861.1]
  ACRQ4X_02410 [YDD59984.1]
  ACRQ4X_08535 (TreS) [YDD58360.1]
  ACRQ4X_11795 (TreS) [YDD58978.1]
  ACRQ4X_07070 (TreY) [YDD60862.1]
  ACRQ4X_12450 [YDD59099.1]
GH15
  ACRQ4X_04000 [YDD60281.1]
  ACRQ4X_05215 [YDD60511.1]
GH18
  ACRQ4X_00415 [YDD59605.1]
GH26
  ACRQ4X_13305 [YDD59259.1]
  ACRQ4X_11170 (OpgC) [YDD58860.1]
  ACRQ4X_13310 [YDD59260.1]
GH28
  ACRQ4X_14225 [YDD59426.1]
GH32
  ACRQ4X_01820 [YDD59873.1]
  ACRQ4X_01825 [YDD59874.1]
  ACRQ4X_01850 [YDD59878.1]
  ACRQ4X_02905 [YDD60074.1]
GH35
  ACRQ4X_13350 [YDD59268.1]
GH36
  ACRQ4X_01420 [YDD59796.1]
GH38
  ACRQ4X_06180 [YDD60692.1]
  ACRQ4X_01585 [YDD59827.1]
GH51
  ACRQ4X_01365 [YDD59785.1]
GH68
  ACRQ4X_02910 [YDD60075.1]
GH114
  ACRQ4X_02070 [YDD59921.1]
GH127
  ACRQ4X_03790 [YDD60240.1]
GHnc
  ACRQ4X_01525 [YDD59815.1]
  ACRQ4X_08955 (MltG) [YDD58440.1]
GT1
  ACRQ4X_01805 [YDD59870.1]
  ACRQ4X_02205 [YDD59948.1]
  ACRQ4X_01390 [YDD59790.1]
  ACRQ4X_00825 [YDD59681.1]
GT2
  ACRQ4X_10325 [YDD58697.1]
  ACRQ4X_11185 [YDD58863.1]
  ACRQ4X_11500 [YDD58922.1]
  ACRQ4X_06275 [YDD60711.1]
  ACRQ4X_07980 (fragment) [YDD58254.1]
  ACRQ4X_04950 [YDD60460.1]
  ACRQ4X_04935 [YDD60457.1]
  ACRQ4X_11375 [YDD58899.1]
  ACRQ4X_04920 [YDD60454.1]
  ACRQ4X_14195 [YDD59420.1]
  ACRQ4X_06635 [YDD60780.1]
  ACRQ4X_04940 [YDD60458.1]
  ACRQ4X_04925 [YDD60455.1]
GT2+GT2
  ACRQ4X_03960 [YDD60274.1]
GT4
  ACRQ4X_08525 [YDD58358.1]
  ACRQ4X_04710 [YDD60414.1]
  ACRQ4X_03920 [YDD60266.1]
  ACRQ4X_14645 [YDD59506.1]
  ACRQ4X_04875 [YDD60445.1]
  ACRQ4X_03365 [YDD60161.1]
  ACRQ4X_02200 [YDD59947.1]
  ACRQ4X_03370 [YDD60162.1]
  ACRQ4X_03930 [YDD60268.1]
  ACRQ4X_07955 [YDD58249.1]
  ACRQ4X_08555 (GlgA) [YDD58364.1]
  ACRQ4X_07930 [YDD58245.1]
  ACRQ4X_13290 [YDD59256.1]
GT9
  ACRQ4X_13230 [YDD59246.1]
  ACRQ4X_13320 [YDD59262.1]
  ACRQ4X_13280 [YDD60960.1]
GT20
  ACRQ4X_05280 [YDD60524.1]
GT28
  ACRQ4X_09275 (MurG) [YDD58495.1]
GT35
  ACRQ4X_06895 (GlgP) [YDD60828.1]
GT39
  ACRQ4X_11810 [YDD58981.1]
GT51
  ACRQ4X_04440 [YDD60362.1]
  ACRQ4X_04420 [YDD60359.1]
GT83
  ACRQ4X_11630 [YDD58947.1]
GT94
  ACRQ4X_03965 [YDD60275.1]
GT119
  ACRQ4X_00105 [YDD59547.1]
  ACRQ4X_09280 (FtsW) [YDD58496.1]
GTnc
  ACRQ4X_06285 [YDD60713.1]
  ACRQ4X_03545 [YDD60194.1]
  ACRQ4X_07970 [YDD58252.1]
  ACRQ4X_04995 [YDD60469.1]
  ACRQ4X_13285 [YDD59255.1]
  ACRQ4X_02555 [YDD60009.1]
PL1
  ACRQ4X_13325 [YDD59263.1]
PLnc
  ACRQ4X_03900 [YDD60262.1]
  ACRQ4X_03905 (fragment) [YDD60263.1]
CE7
  ACRQ4X_00845 [YDD59685.1]
CE8+CE8+CE8
  ACRQ4X_01225 (fragment) [YDD59758.1]
  ACRQ4X_01230 [YDD59759.1]
CE9
  ACRQ4X_10600 (NagA) [YDD58751.1]
CE14
  ACRQ4X_10820 [YDD58795.1]
  ACRQ4X_11115 (McA) [YDD58849.1]
CBM22+GH10
  ACRQ4X_08335 [YDD58323.1]
CBM48+GH13
  ACRQ4X_03620 (GlgX) [YDD60209.1]
  ACRQ4X_07075 (GlgX) [YDD60863.1]
  ACRQ4X_06885 (GlgB) [YDD60827.1]
  ACRQ4X_06905 [YDD60830.1]
CBM50+CBM50+CBM50+GH184
  ACRQ4X_09340 [YDD58508.1]
CBM63
  ACRQ4X_00725 (fragment) [YDD60977.1]